Gluconeogenesis in Candidatus Manganitrophus noduliformans

Class: Carbohydrate biosynthesis. Proteins placed by automatic annotation (unreviewed entries).

Member: pyruvate, water dikinase (EC 2.7.9.2). Genes: ppsA (MNODULE_08845, A0A7X6DPA4)
  pyruvate + ATP + H2O = phosphoenolpyruvate + AMP + phosphate + 2 H(+) [RHEA:11364]
Member: glucose-6-phosphate isomerase (EC 5.3.1.9). Genes: pgi (MNODULE_07300, A0A7X6IAM5)
  alpha-D-glucose 6-phosphate = beta-D-fructose 6-phosphate [RHEA:11816]
Member: triose-phosphate isomerase (EC 5.3.1.1). Genes: tpiA (MNODULE_01515, A0A7X6I9L0)
  D-glyceraldehyde 3-phosphate = dihydroxyacetone phosphate [RHEA:18585]
